Carbohydrate-active enzymes of one genome, by CAZy family (locus or protein name [GenBank protein]).
Glycoside Hydrolases (GH) in 42 proteins; GlycosylTransferases (GT) in 28 proteins; Polysaccharide Lyases (PL) in 2 proteins; Carbohydrate Esterases (CE) in 3 proteins; Carbohydrate-Binding Modules (CBM) in 5 proteins

GH1
  LOCK919_0540 [AGP67291.1]
  LOCK919_0656 [AGP67400.1]
  LOCK919_0681 [AGP67424.1]
  LOCK919_1951 [AGP68643.1]
  LOCK919_2361 [AGP69043.1]
  LOCK919_2892 [AGP69555.1]
GH3
  LOCK919_0800 [AGP67542.1]
GH4
  LOCK919_2934 [AGP69597.1]
GH13
  LOCK919_0455 [AGP67206.1]
  LOCK919_0503 [AGP67254.1]
  LOCK919_0673 [AGP67416.1]
  LOCK919_0721 [AGP67464.1]
  LOCK919_1127 [AGP67829.1]
  LOCK919_1132 [AGP67834.1]
  LOCK919_2199 [AGP68881.1]
  LOCK919_2278 [AGP68960.1]
  LOCK919_2906 [AGP69569.1]
GH20
  LOCK919_0305 [AGP67058.1]
GH25
  LOCK919_0488 [AGP67239.1]
  LOCK919_0686 (possible fragment) [AGP67429.1]
  LOCK919_1229 [AGP67931.1]
  LOCK919_2171 [AGP68853.1]
GH25+CBM50
  LOCK919_1034 [AGP67737.1]
  LOCK919_2453 [AGP69133.1]
GH29
  LOCK919_1992 [AGP68682.1]
  LOCK919_3006 [AGP69668.1]
GH31
  LOCK919_0501 [AGP67252.1]
GH32
  LOCK919_0471 [AGP67222.1]
  LOCK919_2280 [AGP68962.1]
GH35
  LOCK919_0310 [AGP67063.1]
GH36
  LOCK919_1193 [AGP67895.1]
  LOCK919_2258 [AGP68940.1]
GH38
  LOCK919_0458 [AGP67209.1]
  LOCK919_2895 [AGP69558.1]
GH65
  LOCK919_1129 [AGP67831.1]
GH73
  LOCK919_0620 [AGP67369.1]
  LOCK919_1272 [AGP67973.1]
GH88
  LOCK919_2918 [AGP69581.1]
GH125
  LOCK919_2894 [AGP69557.1]
GH136
  LOCK919_2910 [AGP69573.1]
GT2
  LOCK919_0269 [AGP67025.1]
  LOCK919_0809 [AGP67551.1]
  LOCK919_1246 [AGP67947.1]
  LOCK919_1266 [AGP67967.1]
  LOCK919_2168 [AGP68850.1]
  LOCK919_2174 [AGP68856.1]
  LOCK919_2180 [AGP68862.1]
  LOCK919_2225 [AGP68907.1]
  LOCK919_2928 [AGP69591.1]
GT4
  LOCK919_0963 [AGP67673.1]
  LOCK919_0964 [AGP67674.1]
  LOCK919_1036 [AGP67739.1]
  LOCK919_1037 [AGP67740.1]
  LOCK919_1293 [AGP67994.1]
  LOCK919_2167 [AGP68849.1]
  LOCK919_2223 [AGP68905.1]
  LOCK919_2226 [AGP68908.1]
  LOCK919_3118 [AGP69780.1]
GT5
  LOCK919_2201 [AGP68883.1]
GT8
  LOCK919_1190 [AGP67892.1]
  LOCK919_1191 [AGP67893.1]
GT28
  LOCK919_1452 [AGP68149.1]
GT32
  LOCK919_2179 [AGP68861.1]
GT35
  LOCK919_2200 [AGP68882.1]
GT51
  LOCK919_0914 [AGP67652.1]
  LOCK919_1657 [AGP68354.1]
  LOCK919_1897 [AGP68591.1]
GT111
  LOCK919_2227 [AGP68909.1]
PL8
  LOCK919_2937 [AGP69600.1]
PL12
  LOCK919_2912 (fragment) [AGP69575.1]
CE4
  LOCK919_2161 [AGP68843.1]
CE9
  LOCK919_0309 [AGP67062.1]
  LOCK919_1980 [AGP68671.1]
CBM34+GH13
  LOCK919_1128 [AGP67830.1]
CBM48+GH13
  LOCK919_2204 [AGP68886.1]
CBM50
  LOCK919_1551 [AGP68248.1]

The entry described above is Lactobacillus casei LOCK919.